UMP biosynthesis via de novo pathway in Levilactobacillus hammesii DSM 16381

Class: Pyrimidine metabolism. Proteins placed by automatic annotation (unreviewed entries).

Sub-pathway: (S)-dihydroorotate from bicarbonate
Step 1 of 3: carbamoyl-phosphate synthase (glutamine-hydrolyzing) (EC 6.3.5.5); glutaminase (EC 3.5.1.2). Genes: carA (FD28_GL002044, A0A0R1UX35)
  hydrogencarbonate + L-glutamine + 2 ATP + H2O = carbamoyl phosphate + L-glutamate + 2 ADP + phosphate + 2 H(+) [RHEA:18633]
  L-glutamine + H2O = L-glutamate + NH4(+) [RHEA:15889]
